Gut microbiome atlas model msp_0395: Histidine metabolism
Organism: Brachyspira sp. CAG:700 (metagenomic species pangenome msp_0395)
11 reactions.
The model file names no subsystems; reactions are grouped by the subsystem or pathway that their identifiers have in BiGG, VMH, KEGG or MetaCyc, so a group may be only a fragment of its pathway.

1. 1-(5-Phospho-D-ribosyl)-ATP:pyrophosphate phosphoribosyl-transferase, EC 2.4.2.17
   ATP + PRPP => PPi + Phosphoribosyl-ATP  (cytosol)

2. Phosphoribosyl-ATP pyrophosphohydrolase, EC 3.6.1.31
   H2O + Phosphoribosyl-ATP => PPi + Phosphoribosyl-AMP  (cytosol)

3. 1-(5-phospho-D-ribosyl)-AMP 1,6-hydrolase, EC 3.5.4.19
   H2O + Phosphoribosyl-AMP <=> phosphoribosylformiminoaicar-phosphate  (cytosol)

4. N-(5'-Phospho-D-ribosylformimino)-5-amino-1-, EC 5.3.1.16
   phosphoribosylformiminoaicar-phosphate <=> phosphoribulosylformimino-AICAR-phosphate  (cytosol)

5. Imidazole-glycerol-3-phosphate synthase, EC 2.4.2.-, 4.1.3.-, 4.3.2.10
   L-Glutamine + phosphoribulosylformimino-AICAR-phosphate => L-Glutamate + H+ + D-erythro-imidazol-glycerol-phosphate + AICAR  (cytosol)

6. 5-Formiminotetrahydrofolate:L-glutamate N-formiminotransferase, EC 2.1.2.5
   L-Glutamate + 5-Formiminotetrahydrofolate <=> Tetrahydrofolate + N-Formimino-L-glutamate  (cytosol)

7. 5-Amino-2-oxopentanoate:2-oxoglutarate aminotransferase, EC 2.6.1.9
   2-Oxoglutarate + L-histidinol-phosphate <=> L-Glutamate + imidazole acetol-phosphate  (cytosol)

8. D-erythro-1-(Imidazol-4-yl)glycerol 3-phosphate hydro-lyase, EC 4.2.1.19
   D-erythro-imidazol-glycerol-phosphate => H2O + imidazole acetol-phosphate  (cytosol)

9. L-Histidine:beta-alanine ligase (AMP-forming), EC 6.3.2.11
   ATP + beta-Alanine + L-Histidine => PPi + AMP + Carnosine  (cytosol)

10. L-Histidinol-phosphate phosphohydrolase, EC 3.1.3.15
   H2O + L-histidinol-phosphate => Phosphate + H+ + L-Histidinol  (cytosol)

11. N(pai)-Methyl-L-histidine:beta-alanine ligase (AMP-forming), EC 3.4.13.20, 6.3.2.11
   ATP + beta-Alanine + 1-Methylhistidine => PPi + AMP + Anserine  (cytosol)